Cysteine biosynthesis in Bernardetia litoralis DSM 6794

Genome GCF_000265505.1 (Bacteroidota); 4 of 8 orthologous groups present.

- CysN, Sulfate adenylyltransferase large subunit (COG2895; EC 2.7.7.4): FLELI_RS16910 (WP_014799189.1, 414 aa)
- CysC, Adenylylsulfate kinase (COG0529; EC 2.7.1.25): FLELI_RS04315 (WP_014796803.1, 193 aa)
- CysH, Phosphoadenylyl sulfate (PAPS) reductase (COG0175; EC 1.8.4.8): FLELI_RS16900 (WP_014799187.1, 235 aa), FLELI_RS16905 (WP_014799188.1, 298 aa)
- CysK, Cysteine synthase (COG0031; EC 2.5.1.47): FLELI_RS14350 (WP_014798707.1, 458 aa)
Not found in this genome: MET3 (COG2046), CysJ (COG0369), CysI (COG0155), CysE (COG1045)
